MapMan bin: Cellular respiration > oxidative phosphorylation > cytochrome c reductase complex > QCR8 component
Species: Ostreococcus lucimarinus
Database: MapMan bin assignment (Mercator4 X4, Ensembl Plants 39)
Identifier: 2.4.3.7
Parent bin: Cellular respiration > oxidative phosphorylation > cytochrome c reductase complex

Genes assigned to this bin (1):
- OSTLU_26781 (predicted protein)
